Organism: Allopseudospirillum japonicum. Proteins placed by automatic annotation (unreviewed entries).

Sub-pathway: agmatine from L-arginine
Step 1 of 1: arginine decarboxylase (EC 4.1.1.19). Genes: speA (SAMN05421831_10315, A0A1H6R5D1)
  L-arginine + H(+) = agmatine + CO2 [RHEA:17641]

Pathway: agmatine biosynthesis (amine and polyamine biosynthesis) in Allopseudospirillum japonicum.
